# Solute transport > carrier-mediated transport > APC superfamily > NCS-2 family > purine transporter (AZG)

Organism: Punica granatum
Source: MapMan bin assignment (PLAZA 5.0)

Genes assigned to this bin (4):
PGR044G0077, PGR031G0328, PGR044G0769, PGR044G1386

Identifier: 24.2.3.3.1
Parent bin: Solute transport > carrier-mediated transport > APC superfamily > NCS-2 family
